Selenocysteinyl-tRNA(Sec) biosynthesis in Mycoplasmopsis gallinarum

Class: Aminoacyl-tRNA biosynthesis. Proteins placed by automatic annotation (unreviewed entries).

Sub-pathway: L-seryl-tRNA(Sec) from L-serine and tRNA(Sec)
Step 1 of 1: serine--tRNA ligase (EC 6.1.1.11). Genes: serS (MGALLINA_04870, A0A168RA14)
  tRNA(Ser) + L-serine + ATP = L-seryl-tRNA(Ser) + AMP + diphosphate + H(+) [RHEA:12292]
  tRNA(Sec) + L-serine + ATP = L-seryl-tRNA(Sec) + AMP + diphosphate + H(+) [RHEA:42580]
